Succinyl-CoA degradation in Jimgerdemannia flammicorona

Class: Ketone metabolism. Proteins placed by automatic annotation (unreviewed entries).

Sub-pathway: acetoacetyl-CoA from succinyl-CoA
Step 1 of 1: 3-oxoacid CoA-transferase (EC 2.8.3.5). Genes: BC936DRAFT_137206 (A0A433DJ76), BC938DRAFT_482377 (A0A433QE64)
  a 3-oxo acid + succinyl-CoA = a 3-oxoacyl-CoA + succinate [RHEA:24564]
